Siroheme biosynthesis in Entomomonas moraniae

Class: Porphyrin-containing compound metabolism. Proteins placed by automatic annotation (unreviewed entries).

Sub-pathway: precorrin-2 from uroporphyrinogen III
Step 1 of 1: uroporphyrinogen-III C-methyltransferase (EC 2.1.1.107); sirohydrochlorin ferrochelatase (EC 4.99.1.4); precorrin-2 dehydrogenase (EC 1.3.1.76). Genes: cobA (DM558_07965, A0A3Q9JJ30)
  uroporphyrinogen III + 2 S-adenosyl-L-methionine = precorrin-2 + 2 S-adenosyl-L-homocysteine + H(+) [RHEA:32459]
  siroheme + 2 H(+) = sirohydrochlorin + Fe(2+) [RHEA:24360]
  precorrin-2 + NAD(+) = sirohydrochlorin + NADH + 2 H(+) [RHEA:15613]

Sub-pathway: sirohydrochlorin from precorrin-2
Step 1 of 1: precorrin-2 dehydrogenase (EC 1.3.1.76). Genes: DM558_03255 (A0A3S9XBR4)
  precorrin-2 + NAD(+) = sirohydrochlorin + NADH + 2 H(+) [RHEA:15613]

Not placed at a step:
Other members. Genes: cobA (DM558_03310, A0A3Q9JKG9)
